XMP biosynthesis via salvage pathway in [Clostridium] symbiosum WAL-14163

Class: Purine metabolism. Proteins placed by automatic annotation (unreviewed entries).

Sub-pathway: XMP from xanthine
Step 1 of 1: xanthine phosphoribosyltransferase (EC 2.4.2.22). Genes: xpt (HMPREF9474_00102, E7GGQ9)
  XMP + diphosphate = xanthine + 5-phospho-alpha-D-ribose 1-diphosphate [RHEA:10800]
